Lipid metabolism > lipid droplet-associated activities > associated factor (LDIP)
Acer truncatum, MapMan bin assignment (PLAZA 5.0)

Identifier: 5.9.6
Parent bin: Lipid metabolism > lipid droplet-associated activities

Genes assigned to this bin (1):
- Atru.chr1.1949
